3-deoxy-D-manno-octulosonate biosynthesis in Shigella sonnei Ss046

Class: Carbohydrate biosynthesis. Proteins placed by automatic annotation (unreviewed entries).

Sub-pathway: 3-deoxy-D-manno-octulosonate from D-ribulose 5-phosphate
Step 3 of 3: 3-deoxy-manno-octulosonate-8-phosphatase (EC 3.1.3.45). Genes: yrbI (SSON_3346, Q3YX43)
  3-deoxy-alpha-D-manno-2-octulosonate-8-phosphate + H2O = 3-deoxy-alpha-D-manno-oct-2-ulosonate + phosphate [RHEA:11500]
